# Protein homeostasis > ubiquitin-proteasome system > ubiquitin-fold protein deconjugation > ubiquitin deconjugation > UBP deubiquitinase activities

Organism: Glycine max
Source: MapMan bin assignment (MapMan store resource 533)

Protein homeostasis > ubiquitin-proteasome system > ubiquitin-fold protein deconjugation > ubiquitin deconjugation > UBP deubiquitinase activities > deubiquitinase (UBP1-2) (2):
- LOC100776156 (ubiquitin carboxyl-terminal hydrolase 2)
- LOC100780952 (ubiquitin carboxyl-terminal hydrolase 2)

Protein homeostasis > ubiquitin-proteasome system > ubiquitin-fold protein deconjugation > ubiquitin deconjugation > UBP deubiquitinase activities > deubiquitinase (UBP25) (2):
- LOC100775539 (ubiquitin carboxyl-terminal hydrolase 25)
- LOC100820436 (ubiquitin carboxyl-terminal hydrolase 25)

Protein homeostasis > ubiquitin-proteasome system > ubiquitin-fold protein deconjugation > ubiquitin deconjugation > UBP deubiquitinase activities > deubiquitinase (UBP26) (4):
- LOC100782778 (ubiquitin carboxyl-terminal hydrolase 26)
- LOC100795556 (ubiquitin carboxyl-terminal hydrolase 26)
- LOC100814430 (ubiquitin carboxyl-terminal hydrolase 26)
- LOC100815770 (ubiquitin carboxyl-terminal hydrolase 26)

Protein homeostasis > ubiquitin-proteasome system > ubiquitin-fold protein deconjugation > ubiquitin deconjugation > UBP deubiquitinase activities > deubiquitinase (UBP27) (2):
LOC100802492 LOC100813815

Protein homeostasis > ubiquitin-proteasome system > ubiquitin-fold protein deconjugation > ubiquitin deconjugation > UBP deubiquitinase activities > deubiquitinase (UBP3-4) (4):
LOC100305765 LOC100787737 LOC100794462 LOC100812627

Protein homeostasis > ubiquitin-proteasome system > ubiquitin-fold protein deconjugation > ubiquitin deconjugation > UBP deubiquitinase activities > deubiquitinase (UBP5/8-11) (9):
- glyma.19g016500
- LOC100813405 (ubiquitin carboxyl-terminal hydrolase 8)
- LOC100785944 (ubiquitin carboxyl-terminal hydrolase 5)
- LOC100786678 (ubiquitin carboxyl-terminal hydrolase 9)
- glyma.19g201100
- LOC100776553 (ubiquitin carboxyl-terminal hydrolase 8)
- LOC100807315 (ubiquitin carboxyl-terminal hydrolase 9)
- LOC100817733 (ubiquitin carboxyl-terminal hydrolase 8)
- LOC100794067 (ubiquitin carboxyl-terminal hydrolase 5)

Protein homeostasis > ubiquitin-proteasome system > ubiquitin-fold protein deconjugation > ubiquitin deconjugation > UBP deubiquitinase activities > deubiquitinase (UBP6-7) (2):
LOC100802120, LOC100787481

Protein homeostasis > ubiquitin-proteasome system > ubiquitin-fold protein deconjugation > ubiquitin deconjugation > UBP deubiquitinase activities > deubiquitinase (UBP12-13) (8):
LOC100778442 LOC100337654 LOC100781560 LOC100800328 glyma.13g027600 LOC100337655 LOC100810922 glyma.20g054800

Protein homeostasis > ubiquitin-proteasome system > ubiquitin-fold protein deconjugation > ubiquitin deconjugation > UBP deubiquitinase activities > deubiquitinase (UBP15-21) (12):
LOC100815856, LOC100795674, LOC100792437, LOC100817913, LOC100820594, LOC100810577, LOC100778338, LOC100814224, LOC100793079, LOC100782303, LOC100811058, LOC100799652

Protein homeostasis > ubiquitin-proteasome system > ubiquitin-fold protein deconjugation > ubiquitin deconjugation > UBP deubiquitinase activities > deubiquitinase (UBP22) (4):
LOC100819341, LOC100789632, LOC100796312, LOC100806347

Protein homeostasis > ubiquitin-proteasome system > ubiquitin-fold protein deconjugation > ubiquitin deconjugation > UBP deubiquitinase activities > deubiquitinase (UBP23) (2):
- glyma.02g203500
- LOC100798267 (ubiquitin carboxyl-terminal hydrolase 23)

Protein homeostasis > ubiquitin-proteasome system > ubiquitin-fold protein deconjugation > ubiquitin deconjugation > UBP deubiquitinase activities > deubiquitinase (UBP24) (2):
- LOC100799656 (ubiquitin carboxyl-terminal hydrolase 24)
- LOC100816791 (ubiquitin carboxyl-terminal hydrolase 24)

Identifier: 19.2.3.1.1
Parent bin: Protein homeostasis > ubiquitin-proteasome system > ubiquitin-fold protein deconjugation > ubiquitin deconjugation
Child terms with annotated genes: Protein homeostasis > ubiquitin-proteasome system > ubiquitin-fold protein deconjugation > ubiquitin deconjugation > UBP deubiquitinase activities > deubiquitinase (UBP1-2) (2); Protein homeostasis > ubiquitin-proteasome system > ubiquitin-fold protein deconjugation > ubiquitin deconjugation > UBP deubiquitinase activities > deubiquitinase (UBP25) (2); Protein homeostasis > ubiquitin-proteasome system > ubiquitin-fold protein deconjugation > ubiquitin deconjugation > UBP deubiquitinase activities > deubiquitinase (UBP26) (4); Protein homeostasis > ubiquitin-proteasome system > ubiquitin-fold protein deconjugation > ubiquitin deconjugation > UBP deubiquitinase activities > deubiquitinase (UBP27) (2); Protein homeostasis > ubiquitin-proteasome system > ubiquitin-fold protein deconjugation > ubiquitin deconjugation > UBP deubiquitinase activities > deubiquitinase (UBP3-4) (4); Protein homeostasis > ubiquitin-proteasome system > ubiquitin-fold protein deconjugation > ubiquitin deconjugation > UBP deubiquitinase activities > deubiquitinase (UBP5/8-11) (9); Protein homeostasis > ubiquitin-proteasome system > ubiquitin-fold protein deconjugation > ubiquitin deconjugation > UBP deubiquitinase activities > deubiquitinase (UBP6-7) (2); Protein homeostasis > ubiquitin-proteasome system > ubiquitin-fold protein deconjugation > ubiquitin deconjugation > UBP deubiquitinase activities > deubiquitinase (UBP12-13) (8); Protein homeostasis > ubiquitin-proteasome system > ubiquitin-fold protein deconjugation > ubiquitin deconjugation > UBP deubiquitinase activities > deubiquitinase (UBP15-21) (12); Protein homeostasis > ubiquitin-proteasome system > ubiquitin-fold protein deconjugation > ubiquitin deconjugation > UBP deubiquitinase activities > deubiquitinase (UBP22) (4); Protein homeostasis > ubiquitin-proteasome system > ubiquitin-fold protein deconjugation > ubiquitin deconjugation > UBP deubiquitinase activities > deubiquitinase (UBP23) (2); Protein homeostasis > ubiquitin-proteasome system > ubiquitin-fold protein deconjugation > ubiquitin deconjugation > UBP deubiquitinase activities > deubiquitinase (UBP24) (2)
